# GRMZM2G320287 targets

Organism: Zea mays
Source: PlantRegMap
Method: promoter motif matches that lie in conserved elements or pass the FunTFBS conservation filter

Targets with a functional binding site (FunTFBS) (39):
GRMZM2G005229, GRMZM2G426275, GRMZM2G532534, AC206165.3_FG009, GRMZM2G093622, GRMZM2G428168, GRMZM2G053934, GRMZM2G055320, GRMZM5G883149, GRMZM2G027049, GRMZM2G150386, GRMZM2G416625, GRMZM2G103013, GRMZM2G108859, GRMZM2G097662, GRMZM2G056019, GRMZM2G443903, AC190883.2_FG005, GRMZM2G043275, GRMZM2G359779, AC195058.3_FG003, GRMZM2G561273, GRMZM2G168431, GRMZM2G069856, GRMZM2G079908,
AC234203.1_FG011, GRMZM2G087103, GRMZM5G827218, GRMZM2G057369, GRMZM2G423567, GRMZM2G064537, AC217050.4_FG004, GRMZM2G149372, GRMZM2G428233, GRMZM5G898305, GRMZM2G057067, GRMZM2G017941, GRMZM5G824062, GRMZM2G093346

Targets with a motif in a conserved element (98):
AC184164.2_FG006, AC188724.3_FG006, AC203260.3_FG003, AC205730.3_FG002, AC218972.3_FG007, GRMZM2G009443, GRMZM2G016605, GRMZM2G022283, GRMZM2G023105, GRMZM2G023110, GRMZM2G023791, GRMZM2G032304, GRMZM2G034877, GRMZM2G037648, GRMZM2G039949, GRMZM2G044598, GRMZM2G045241, GRMZM2G047727, GRMZM2G054065, GRMZM2G054332, GRMZM2G060190, GRMZM2G068271, GRMZM2G073109, GRMZM2G081826, GRMZM2G081955,
GRMZM2G083717, GRMZM2G087101, GRMZM2G088396, GRMZM2G092008, GRMZM2G095302, GRMZM2G100295, GRMZM2G101111, GRMZM2G105069, GRMZM2G108040, GRMZM2G110681, GRMZM2G114008, GRMZM2G118119, GRMZM2G128807, GRMZM2G134559, GRMZM2G152011, GRMZM2G161168, GRMZM2G169398, GRMZM2G169704, GRMZM2G171110, GRMZM2G171781, GRMZM2G173630, GRMZM2G174092, GRMZM2G174716, GRMZM2G177693, GRMZM2G179501,
GRMZM2G310674, GRMZM2G330302, GRMZM2G358161, GRMZM2G358236, GRMZM2G369394, GRMZM2G372054, GRMZM2G392823, GRMZM2G400925, GRMZM2G423337, GRMZM2G425778, GRMZM2G427557, GRMZM2G430482, GRMZM2G433446, GRMZM2G442129, GRMZM2G450763, GRMZM2G450912, GRMZM2G458751, GRMZM2G474367, GRMZM2G700210, GRMZM5G803503, GRMZM5G804708, GRMZM5G808939, GRMZM5G810246, GRMZM5G812058, GRMZM5G813608,
GRMZM5G816779, GRMZM5G825515, GRMZM5G834231, GRMZM5G834734, GRMZM5G837568, GRMZM5G838396, GRMZM5G844124, GRMZM5G855343, GRMZM5G856972, GRMZM5G859130, GRMZM5G861353, GRMZM5G865112, GRMZM5G866064, GRMZM5G870780, GRMZM5G871099, GRMZM5G880319, GRMZM5G886941, GRMZM5G890599, GRMZM5G893630, GRMZM5G895226, GRMZM5G899315, GRMZM5G899452, GRMZM5G899836

Family: C2H2
